Gut microbiome atlas model msp_1208: Streptomycin biosynthesis
Organism: unclassified Lactobacillus (metagenomic species pangenome msp_1208)
3 reactions.
The model file names no subsystems; reactions are grouped by the subsystem or pathway that their identifiers have in BiGG, VMH, KEGG or MetaCyc, so a group may be only a fragment of its pathway.

1. ATP:D-glucose 6-phosphotransferase (rxn00216), EC 2.7.1.1, 2.7.1.2
   ATP + D-Glucose => ADP + D-glucose-6-phosphate  (cytosol)

2. myo-Inositol:NAD+ 2-oxidoreductase (rxn00879), EC 1.1.1.18
   NADH + H+ + 2-Inosose => NAD + L-Inositol  (cytosol)

3. 1D-myo-Inositol 3-phosphate phosphahydrolase (rxn00883), EC 3.1.3.25
   H2O + Inositol 3-phosphate => Phosphate + H+ + L-Inositol  (cytosol)